Type V secretion system in Herbaspirillum seropedicae SmR1

Genome GCF_000143225.1 (Betaproteobacteria); 2 of 4 orthologous groups present.

- FhaC, Two-partner (type Vb) secretion system  protein, HlyB/FhaC/ShlB/HecB family (COG2831): HSERO_RS01515 (WP_216665971.1, 552 aa), HSERO_RS05015 (WP_013233031.1, 565 aa), HSERO_RS06480 (WP_013233314.1, 581 aa), HSERO_RS16270 (WP_041311010.1, 551 aa)
- TamB, Autotransporter translocation and assembly protein TamB (COG2911): HSERO_RS07720 (WP_041310439.1, 1346 aa)
Not found in this genome: Hia (COG5295), EstA (COG5571)
